Disease: geleophysic dysplasia 3
Species: Mus musculus
Database: Rat Genome Database disease ontology annotations
Description: A geleophysic dysplasia that has material basis in heterozygous mutation in the LTBP3 gene on chromosome 11q13.1.
Identifier: DOID:0111727
Synonyms: GPHYSD3
Parent terms: is a autosomal dominant disease; is a geleophysic dysplasia
Evidence codes: ISO sequence orthology

Genes annotated directly (1):
- Ltbp3 (latent transforming growth factor beta binding protein 3): ISO from OMIM; ISO from ClinVar PMID:25741868
